Methanobrevibacter gottschalkii (mohammadrezazargar/cowmunity1.0): beta-Alanine metabolism
Organism: Methanobrevibacter gottschalkii
4 reactions and 1 gene.
The model file names no subsystems; reactions are grouped by the subsystem or pathway that their identifiers have in BiGG, VMH, KEGG or MetaCyc, so a group may be only a fragment of its pathway.

reaction | equation | compartment | EC | gene rule | PMID
L-aspartate 1-carboxy-lyase (beta-alanine-forming) | L-Aspartate + H+ => CO2 + beta-Alanine | cytosol_0 | 4.1.1.11, 4.1.1.15 | - | -
(R)-Pantoate:beta-alanine ligase (AMP-forming) | ATP + beta-Alanine + Pantoate => PPi + AMP + 2 H+ + PAN | cytosol_0 | 6.3.2.1 | - | -
3-Oxopropanoate:NAD+ oxidoreductase (decarboxylating, CoA-acetylating) | NAD + CoA + 3-Oxopropanoate => NADH + CO2 + Acetyl-CoA | cytosol_0 | 1.2.1.18, 1.2.1.27 | - | -
beta-alanyl-CoA ammonia-lyase (acryloyl-CoA-forming) | beta-Alanyl-CoA <=> NH3 + Acrylyl-CoA | cytosol_0 | 4.3.1.6 | fig|190974.3.peg.530 | -